Organism: Loktanella salsilacus. Proteins placed by automatic annotation (unreviewed entries).

Sub-pathway: GMP from XMP (L-Gln route)
Step 1 of 1: GMP synthase (glutamine-hydrolyzing) (EC 6.3.5.2). Genes: guaA (SAMN04488004_102109, A0A1I4CEL6)
  XMP + L-glutamine + ATP + H2O = GMP + L-glutamate + AMP + diphosphate + 2 H(+) [RHEA:11680]

Pathway: GMP biosynthesis (purine metabolism) in Loktanella salsilacus.
